Ubiquinone and other terpenoid-quinone biosynthesis - Kaistella flava (ex Peng et al. 2021)
KEGG pathway kfa00130
Organism: Kaistella flava (ex Peng et al. 2021) (Prokaryotes > Bacteria > Bacteroidota > Kaistella)
The steps and any description are KEGG's general ones. This genome's genes are matched to them by orthology.
Only part of this genome's gene assignments is listed here.
Class: Metabolism > Metabolism of cofactors and vitamins

## Menaquinone biosynthesis, chorismate (+ polyprenyl-PP) => menaquinol (module M00116, partly present)
(1) Chorismate <=> Isochorismate. Reaction R01717.
(2) Isochorismate => 2-Succinyl-5-enolpyruvyl-6-hydroxy-3-cyclohexene-1-carboxylate. Isochorismate + 2-Oxoglutarate <=> 2-Succinyl-5-enolpyruvyl-6-hydroxy-3-cyclohexene-1-carboxylate + CO2 (R08165, EC 2.2.1.9). Catalysed by 2-succinyl-5-enolpyruvyl-6-hydroxy-3-cyclohexene-1-carboxylate synthase: menD (Q73A0000_11800).
(3) 2-Succinyl-5-enolpyruvyl-6-hydroxy-3-cyclohexene-1-carboxylate => (1R,6R)-6-Hydroxy-2-succinylcyclohexa-2,4-diene-1-carboxylate. Reaction R08166.
(4) (1R,6R)-6-Hydroxy-2-succinylcyclohexa-2,4-diene-1-carboxylate => 2-Succinylbenzoate. Reaction R04031.
(5) 2-Succinylbenzoate => 2-Succinylbenzoyl-CoA. ATP + 2-Succinylbenzoate + CoA <=> AMP + Diphosphate + 2-Succinylbenzoyl-CoA (R04030, EC 6.2.1.26). Catalysed by o-succinylbenzoate---CoA ligase: Q73A0000_13960.
(6) 2-Succinylbenzoyl-CoA <=> 1,4-Dihydroxy-2-naphthoyl-CoA. 2-Succinylbenzoyl-CoA <=> 1,4-Dihydroxy-2-naphthoyl-CoA + H2O (R07263, EC 4.1.3.36). Catalysed by naphthoate synthase: Q73A0000_02720.
(7) 1,4-Dihydroxy-2-naphthoyl-CoA => 1,4-Dihydroxy-2-naphthoate. 1,4-Dihydroxy-2-naphthoyl-CoA + H2O <=> 1,4-Dihydroxy-2-naphthoate + CoA (R07262, EC 3.1.2.28). Catalysed by 1,4-dihydroxy-2-naphthoyl-CoA hydrolase: Q73A0000_16180.
(8) 1,4-Dihydroxy-2-naphthoate + all-trans-Polyprenyl diphosphate => Demethylmenaquinol. all-trans-Polyprenyl diphosphate + 1,4-Dihydroxy-2-naphthoate <=> Demethylmenaquinol + Diphosphate + CO2 (R10757, EC 2.5.1.74). Catalysed by 1,4-dihydroxy-2-naphthoate polyprenyltransferase: menA (Q73A0000_02725).
(9) Demethylmenaquinol => Menaquinol. Demethylmenaquinol + S-Adenosyl-L-methionine <=> Menaquinol + S-Adenosyl-L-homocysteine (R09736, EC 2.1.1.163). Catalysed by demethylmenaquinone methyltransferase / 2-methoxy-6-polyprenyl-1,4-benzoquinol methylase: ubiE (Q73A0000_16580).

## Further reactions
2-Methoxy-6-all-trans-polyprenyl-1,4-benzoquinol => 5-Methoxy-2-methyl-3-(all-trans-polyprenyl)benzene-1,4-diol. S-Adenosyl-L-methionine + 2-Methoxy-6-all-trans-polyprenyl-1,4-benzoquinol <=> S-Adenosyl-L-homocysteine + 5-Methoxy-2-methyl-3-(all-trans-polyprenyl)benzene-1,4-diol (R09737, EC 2.1.1.201). Catalysed by demethylmenaquinone methyltransferase / 2-methoxy-6-polyprenyl-1,4-benzoquinol methylase: ubiE.
3-(4-Hydroxyphenyl)pyruvate => Homogentisate. 3-(4-Hydroxyphenyl)pyruvate + Oxygen <=> Homogentisate + CO2 (R02521, EC 1.13.11.27). Catalysed by 4-hydroxyphenylpyruvate dioxygenase: hppD (Q73A0000_08925).
2-Polyprenyl-6-methoxy-1,4-benzoquinone + S-Adenosyl-L-methionine <=> 2-Polyprenyl-3-methyl-6-methoxy-1,4-benzoquinone + S-Adenosyl-L-homocysteine (R08774). Catalysed by demethylmenaquinone methyltransferase / 2-methoxy-6-polyprenyl-1,4-benzoquinol methylase: ubiE.
